Pathway: Porphyrin metabolism - Actinomarinicola tropica
KEGG pathway atq00860
Organism: Actinomarinicola tropica (Prokaryotes > Bacteria > Actinomycetota > Actinomarinicola)
Genes are placed on KEGG's reference pathway by orthology. The organism may not use every step.
Class: Metabolism > Metabolism of cofactors and vitamins

Porphyrins are a group of chemical compounds with the backbone ring structure consisting of four linked pyrrole units. Metal complexes of porphyrins, as well as those of corrinoids with the one-carbon shorter ring structure, play important biological roles. They include iron-containing heme, magnesium-containing chlorophyll, nickel-containing coenzyme F430 and cobalt-containing cobamide (such as vitamin B12 coenzyme) as shown in this map.

Cobalamin biosynthesis, cobyrinate a,c-diamide => cobalamin (module M00122, complete in this genome):
Step 1: Cob(II)yrinate a,c diamide => Adenosyl cobyrinate a,c diamide. 2 ATP + 2 Cob(II)yrinate a,c diamide + [Reduced NADPH---hemoprotein reductase] <=> 2 Triphosphate + 2 Adenosyl cobyrinate a,c diamide + [Oxidized NADPH---hemoprotein reductase] (R12184, EC 2.5.1.17). Catalysed by cob(I)alamin adenosyltransferase: cobO (GH723_05270).
Step 2: Adenosyl cobyrinate a,c diamide => Adenosyl cobyrinate hexaamide. Adenosyl cobyrinate a,c diamide + 4 L-Glutamine + 4 ATP + 4 H2O <=> Adenosyl cobyrinate hexaamide + 4 L-Glutamate + 4 Orthophosphate + 4 ADP (R05225, EC 6.3.5.10). Catalysed by adenosylcobyric acid synthase: GH723_14300.
Step 3: Adenosyl cobyrinate hexaamide => Adenosyl cobinamide. ATP + Adenosyl cobyrinate hexaamide + (R)-1-Aminopropan-2-ol <=> ADP + Orthophosphate + Adenosyl cobinamide (R07302, EC 6.3.1.10). Catalysed by adenosylcobinamide-phosphate synthase: GH723_09250.
Step 4: Adenosyl cobinamide => Adenosyl cobinamide phosphate. Adenosyl cobinamide + ATP <=> Adenosyl cobinamide phosphate + ADP (R05221, EC 2.7.1.156). Catalysed by adenosylcobinamide kinase / adenosylcobinamide-phosphate guanylyltransferase: GH723_09260. Alternatively: Adenosyl cobinamide + GTP <=> Adenosyl cobinamide phosphate + GDP (R06558, EC 2.7.1.156). Catalysed by adenosylcobinamide kinase / adenosylcobinamide-phosphate guanylyltransferase: GH723_09260.
* Alternative to steps 3-4: Adenosyl cobyrinate hexaamide => Adenosyl cobinamide phosphate. Adenosyl cobyrinate hexaamide + D-1-Aminopropan-2-ol O-phosphate + ATP <=> Adenosyl cobinamide phosphate + ADP + Orthophosphate (R06529, EC 6.3.1.10). Catalysed by adenosylcobinamide-phosphate synthase: GH723_09250.
Step 5: Adenosyl cobinamide phosphate => Adenosine-GDP-cobinamide. Adenosyl cobinamide phosphate + GTP <=> Adenosine-GDP-cobinamide + Diphosphate (R05222, EC 2.7.7.62). Catalysed by adenosylcobinamide kinase / adenosylcobinamide-phosphate guanylyltransferase: GH723_09260.
Step 6: New starting compound: Dimethylbenzimidazole => N1-(5-Phospho-alpha-D-ribosyl)-5,6-dimethylbenzimidazole. Nicotinate D-ribonucleotide + Dimethylbenzimidazole <=> Nicotinate + N1-(5-Phospho-alpha-D-ribosyl)-5,6-dimethylbenzimidazole + H+ (R04148, EC 2.4.2.21). Catalysed by nicotinate-nucleotide--dimethylbenzimidazole phosphoribosyltransferase: cobT (GH723_09240).
Step 7: N1-(5-Phospho-alpha-D-ribosyl)-5,6-dimethylbenzimidazole => alpha-Ribazole. N1-(5-Phospho-alpha-D-ribosyl)-5,6-dimethylbenzimidazole + H2O <=> alpha-Ribazole + Orthophosphate (R04594, EC 3.1.3.73). Catalysed by ribonuclease H / adenosylcobalamin/alpha-ribazole phosphatase: GH723_03570, GH723_11175.
Step 8: Adenosine-GDP-cobinamide + alpha-Ribazole => Cobamide coenzyme. Cobamide coenzyme + GMP <=> Adenosine-GDP-cobinamide + alpha-Ribazole (R05223, EC 2.7.8.26). Catalysed by adenosylcobinamide-GDP ribazoletransferase: GH723_09255.

Heme biosynthesis, bacteria, glutamyl-tRNA => coproporphyrin III => heme (module M00926, complete in this genome):
Step 1: L-Glutamyl-tRNA(Glu) => (S)-4-Amino-5-oxopentanoate. L-Glutamyl-tRNA(Glu) + NADPH + H+ <=> (S)-4-Amino-5-oxopentanoate + tRNA(Glu) + NADP+ (R04109, EC 1.2.1.70). Catalysed by glutamyl-tRNA reductase: GH723_00940.
Step 2: (S)-4-Amino-5-oxopentanoate => 5-Aminolevulinate. 5-Aminolevulinate <=> (S)-4-Amino-5-oxopentanoate (R02272, EC 5.4.3.8). Catalysed by glutamate-1-semialdehyde 2,1-aminomutase: hemL (GH723_00965).
Step 3: 5-Aminolevulinate => Porphobilinogen. 2 5-Aminolevulinate <=> Porphobilinogen + 2 H2O (R00036, EC 4.2.1.24). Catalysed by porphobilinogen synthase: hemB (GH723_00960).
Step 4: Porphobilinogen => Hydroxymethylbilane. 4 Porphobilinogen + H2O <=> Hydroxymethylbilane + 4 Ammonia (R00084, EC 2.5.1.61). Catalysed by hydroxymethylbilane synthase: hemC (GH723_00945).
Step 5: Hydroxymethylbilane => Uroporphyrinogen III. Hydroxymethylbilane <=> Uroporphyrinogen III + H2O (R03165, EC 4.2.1.75). Catalysed by uroporphyrinogen-III synthase: GH723_00950, GH723_15550.
Step 6: Uroporphyrinogen III => Coproporphyrinogen III. Uroporphyrinogen III <=> Coproporphyrinogen III + 4 CO2 (R03197, EC 4.1.1.37). Catalysed by uroporphyrinogen decarboxylase: hemE (GH723_15430).
Step 7: Coproporphyrinogen III => Coproporphyrin III. Coproporphyrinogen III + 3 Oxygen <=> Coproporphyrin III + 3 Hydrogen peroxide (R04178, EC 1.3.3.15). Catalysed by protoporphyrinogen/coproporphyrinogen III oxidase: hemG (GH723_15435).
Step 8: Coproporphyrin III => Fe-coproporphyrin III. Fe-coproporphyrin III + 2 H+ <=> Coproporphyrin III + Fe2+ (R11329, EC 4.99.1.9). Catalysed by protoporphyrin/coproporphyrin ferrochelatase: GH723_14325.
Step 9: Fe-coproporphyrin III => Heme. Fe-coproporphyrin III + 2 Hydrogen peroxide <=> Heme + 2 CO2 + 4 H2O (R11522, EC 1.3.98.5). Catalysed by hydrogen peroxide-dependent heme synthase: GH723_15810.

Heme biosynthesis, plants and bacteria, glutamate => heme (module M00121, partly present):
Step 1: L-Glutamate => L-Glutamyl-tRNA(Glu). tRNA(Glu) + L-Glutamate + ATP <=> L-Glutamyl-tRNA(Glu) + Diphosphate + AMP (R05578, EC 6.1.1.17). Catalysed by glutamyl-tRNA synthetase: GH723_06015, GH723_13505.
Step 2: L-Glutamyl-tRNA(Glu) => (S)-4-Amino-5-oxopentanoate. Reaction R04109 (GH723_00940), as in step 1 of module M00926.
Step 3: (S)-4-Amino-5-oxopentanoate => 5-Aminolevulinate. Reaction R02272 (hemL), as in step 2 of module M00926.
Step 4: 5-Aminolevulinate => Porphobilinogen. Reaction R00036 (hemB), as in step 3 of module M00926.
Step 5: Porphobilinogen => Hydroxymethylbilane. Reaction R00084 (hemC), as in step 4 of module M00926.
Step 6: Hydroxymethylbilane => Uroporphyrinogen III. Reaction R03165 (GH723_00950, GH723_15550), as in step 5 of module M00926.
Step 7: Uroporphyrinogen III => Coproporphyrinogen III. Reaction R03197 (hemE), as in step 6 of module M00926.
Step 8: Coproporphyrinogen III => Protoporphyrinogen IX. Reaction R03220 or R06895. No gene is listed for this step.
Step 9: Protoporphyrinogen IX => Protoporphyrin. Protoporphyrinogen IX + 3 Oxygen <=> Protoporphyrin + 3 Hydrogen peroxide (R03222, EC 1.3.3.4). Catalysed by protoporphyrinogen/coproporphyrinogen III oxidase: hemG.
Step 10: Protoporphyrin => Heme. Protoporphyrin + Fe2+ <=> Heme + 2 H+ (R00310, EC 4.98.1.1). Catalysed by protoporphyrin/coproporphyrin ferrochelatase: GH723_14325.

Further reactions:
* Precorrin 2 => Sirohydrochlorin. Precorrin 2 + NAD+ <=> Sirohydrochlorin + NADH + H+ (R03947, EC 1.3.1.76). Catalysed by precorrin-2 dehydrogenase: GH723_14425.
* Sirohydrochlorin => Cobalt-sirohydrochlorin. Sirohydrochlorin + Cobalt ion <=> Cobalt-sirohydrochlorin + 2 H+ (R05807, EC 4.99.1.3). Catalysed by sirohydrochlorin cobaltochelatase: GH723_01540.
* Fe-coproporphyrin III => Heme. Fe-coproporphyrin III + 2 S-Adenosyl-L-methionine <=> Heme + 2 CO2 + 2 5'-Deoxyadenosine + 2 L-Methionine (R12002, EC 1.3.98.6). Catalysed by AdoMet-dependent heme synthase: GH723_05515.
* Cob(I)yrinate a,c diamide => Adenosyl cobyrinate a,c diamide. Cob(I)yrinate a,c diamide + ATP <=> Adenosyl cobyrinate a,c diamide + Triphosphate (R05220, EC 2.5.1.17). Catalysed by cob(I)alamin adenosyltransferase: cobO.
* Uroporphyrinogen I => Coproporphyrinogen I. Uroporphyrinogen I <=> Coproporphyrinogen I + 4 CO2 (R04972, EC 4.1.1.37). Catalysed by uroporphyrinogen decarboxylase: hemE.
* Protoporphyrin => Magnesium protoporphyrin. ATP + Protoporphyrin + Magnesium cation + H2O <=> ADP + Orthophosphate + Magnesium protoporphyrin + 2 H+ (R03877, EC 6.6.1.1). Catalysed by magnesium chelatase subunit I: GH723_01875.
* Fe2+ => Fe3+. Oxygen + 4 Fe2+ + 4 H+ <=> 4 Fe3+ + 2 H2O (R00078, EC 1.16.3.1). Catalysed by bacterioferritin: bfr (GH723_12635); multicopper oxidase: GH723_02960.
* Heme => Heme O. Heme + H2O + trans,trans-Farnesyl diphosphate <=> Heme O + Diphosphate (R07411, EC 2.5.1.141). Catalysed by heme o synthase: GH723_17405.
* Heme O => Heme A. Heme O + H2O + 2 Acceptor <=> Heme A + 2 Reduced acceptor (R07412, EC 1.17.99.9). Catalysed by heme a synthase: GH723_17410.
* Adenosyl cobinamide => Adenosyl cobyrinate hexaamide. Adenosyl cobyrinate hexaamide + (R)-1-Aminopropan-2-ol <=> Adenosyl cobinamide + H2O (R05226, EC 3.5.1.90). Catalysed by adenosylcobinamide hydrolase: GH723_09265.
* Cob(I)alamin => Cobamide coenzyme. ATP + Cob(I)alamin <=> Triphosphate + Cobamide coenzyme (R01492, EC 2.5.1.17). Catalysed by cob(I)alamin adenosyltransferase: cobO.
* Cobinamide => Adenosyl cobinamide. ATP + Cobinamide <=> Triphosphate + Adenosyl cobinamide (R07268, EC 2.5.1.17). Catalysed by cob(I)alamin adenosyltransferase: cobO.

Modules complete in this genome:
* Cobalamin biosynthesis, cobyrinate a,c-diamide => cobalamin (M00122)
* Heme biosynthesis, bacteria, glutamyl-tRNA => coproporphyrin III => heme (M00926)
